Protein lipoylation via endogenous pathway in Roseovarius marisflavi

Class: Protein modification. Proteins placed by automatic annotation (unreviewed entries).

Sub-pathway: protein N(6)-(lipoyl)lysine from octanoyl-[acyl-carrier-protein]
Step 1 of 2: lipoyl(octanoyl) transferase (EC 2.3.1.181). Genes: lipB (SAMN05444414_10230, A0A1M6W004)
  octanoyl-[ACP] + L-lysyl-[protein] = N(6)-octanoyl-L-lysyl-[protein] + holo-[ACP] + H(+) [RHEA:17665]
Step 2 of 2: lipoyl synthase (EC 2.8.1.8). Genes: lipA (SAMN05444414_101327, A0A1M6VHZ2)
  [[Fe-S] cluster scaffold protein carrying a second [4Fe-4S](2+) cluster] + N(6)-octanoyl-L-lysyl-[protein] + 2 oxidized [2Fe-2S]-[ferredoxin] + 2 S-adenosyl-L-methionine + 4 H(+) = [[Fe-S] cluster scaffold protein] + N(6)-[(R)-dihydrolipoyl]-L-lysyl-[protein] + 4 Fe(3+) + 2 hydrogen sulfide + 2 5'-deoxyadenosine + 2 L-methionine + 2 reduced [2Fe-2S]-[ferredoxin] [RHEA:16585]
